Photosynthesis > photophosphorylation > ATP synthase complex > peripheral CF1 subcomplex > subunit beta
Daucus carota, MapMan bin assignment (PLAZA 5.0)

Identifier: 1.1.9.2.2
Parent bin: Photosynthesis > photophosphorylation > ATP synthase complex > peripheral CF1 subcomplex

Genes assigned to this bin (1):
- DCAR_032491
